A KEGG organism pathway
Organism: Phocoena phocoena (harbor porpoise) (Eukaryotes > Animals > Mammals > Artiodactyla)
Derived from the reference map by orthology, which does not show that the pathway is active here.
Only part of this genome's gene assignments is listed here.

Interactions and regulation (reference wiring, genes placed by orthology)
* Key: -> activation, -| inhibition, => induced expression, =| repressed expression, --- binding, -+- dissociation, ..> indirect effect, -/- lost interaction, ... state change.
* TNF => VCAM1; SELE; ICAM1
* FASLG -> FAS (binding/association)
* 136128787 [TLR9] -> MYD88
* IFNG => ICAM1; IDO1/IDO2
* F2RL1 -> GNAQ
* GNAQ -> PLCB2 group (PLCB2, PLCB3, PLCB1, PLCB4) (indirect effect)
* PLCB2 group -> PRKCA/PRKCB/PRKCG (indirect effect) via Calcium cation

Genes
* IDO1 (136141681): indoleamine 2,3-dioxygenase [K00463; EC 1.13.11.52]
* IDO2 (136141828): indoleamine 2,3-dioxygenase [K00463; EC 1.13.11.52]
* PRKCA (136138678): classical protein kinase C alpha type [K02677; EC 2.7.11.13]
* TNF (136130037): (RefSeq) tumor necrosis factor [K03156]
* KNG1 (136121916): (RefSeq) kininogen-1 isoform X1 [K03898]
* F2RL1 (136121167): coagulation factor II (thrombin) receptor-like 1 [K04234]
* FASLG (136130390): (RefSeq) tumor necrosis factor ligand superfamily member 6 isoform X1 [K04389]
* FAS (136136010): (RefSeq) tumor necrosis factor receptor superfamily member 6 [K04390]
* IL1B (136134031): (RefSeq) interleukin-1 beta isoform X1 [K04519]
* GNAQ (136124484): guanine nucleotide-binding protein G(q) subunit alpha [K04634]
* IFNG (136130509): (RefSeq) interferon gamma [K04687]
* MYD88 (136129933): myeloid differentiation primary response protein MyD88 [K04729]
* IL6 (136128097): (RefSeq) interleukin-6 isoform X1 [K05405]
* IL12A (136122922): (RefSeq) interleukin-12 subunit alpha [K05406]
* IL12B (136119957): (RefSeq) interleukin-12 subunit beta [K05425]
* IL10 (136132219): (RefSeq) interleukin-10 [K05443]
* IL18 (136127316): (RefSeq) interleukin-18 isoform X1 [K05482]
* PLCB2 (136119099): phosphatidylinositol phospholipase C, beta [K05858; EC 3.1.4.11]
* PLCB3 (136127414): phosphatidylinositol phospholipase C, beta [K05858; EC 3.1.4.11]
* PLCB1 (136134846): phosphatidylinositol phospholipase C, beta [K05858; EC 3.1.4.11]
* PLCB4 (136135183): phosphatidylinositol phospholipase C, beta [K05858; EC 3.1.4.11]
* LAMA4 (136131867): laminin, alpha 4 [K06241]
* ICAM1 (136120621): intercellular adhesion molecule 1 [K06490]
* SELE (136121530): selectin, endothelial cell [K06494]
* VCAM1 (136118795): vascular cell adhesion molecule 1 [K06527]
* 136143288: immunoglobulin heavy chain [K06856]
* APOA1 (136126574): apolipoprotein A-I [K08757]
* 136128787: toll-like receptor 9 [K10161]
* NPPA (136125313): (RefSeq) natriuretic peptides A [K12334]
* PRKCB (136134693): classical protein kinase C beta type [K19662; EC 2.7.11.13]
* PRKCG (136141461): classical protein kinase C gamma type [K19663; EC 2.7.11.13]

This pathway is African trypanosomiasis - Phocoena phocoena (harbor porpoise).
KEGG pathway pphc05143
Class: Human Diseases > Infectious disease: parasitic
